MapMan bin: External stimuli response > gravity > sensing and signalling > transcription factor (SCR)
Species: Populus trichocarpa
Database: MapMan bin assignment (PLAZA 5.0)
Identifier: 26.3.1.5
Parent bin: External stimuli response > gravity > sensing and signalling

Genes assigned to this bin (2):
- LOC18100050 (protein SCARECROW)
- LOC7472508 (protein SCARECROW-like)
